MapMan bin: Secondary metabolism > terpenoids > mevalonate pathway > 3-hydroxy-3-methylglutaryl-CoA reductase
Species: Tarenaya hassleriana
Database: MapMan bin assignment (PLAZA 5.0)
Identifier: 9.1.1.3
Parent bin: Secondary metabolism > terpenoids > mevalonate pathway

Genes assigned to this bin (4):
- THA.LOC104812013
- THA.LOC104807413
- THA.LOC104819699
- THA.LOC104809909
